L-methionine biosynthesis II (plants)

Organism: Volvox carteri
Source: VcarteriCyc enzyme list, placed on PMN pathways by enzyme name (computationally predicted pathway/genome database)

Reactions in order:
1. L-homoserine + ATP => H+ + O-phospho-L-homoserine + ADP (EC 2.7.1.39; HOMOSERKIN-RXN)
   enzyme: homoserine kinase, encoded by Vocar.0004s0487, Vocar.0013s0242
2. L-cysteine + O-phospho-L-homoserine => L-cystathionine + phosphate (EC 2.5.1.48; CYSPH-RXN)
   no enzyme is linked to this step in the database
3. L-cystathionine => 2-aminoprop-2-enoate + L-homocysteine (EC 4.4.1.8; RXN-15131)
   no enzyme is linked to this step in the database
4. 2-aminoprop-2-enoate => 2-iminopropanoate (RXN-15124; spontaneous)
5. 2-iminopropanoate + H2O => pyruvate + ammonium (EC 3.5.99.10; RXN-15127; spontaneous)
   enzyme: 2-iminopropanoate deaminase, encoded by Vocar.0023s0142, Vocar.0002s0651
6. 5-methyltetrahydropteroyl tri-L-glutamate + L-homocysteine => tetrahydropteroyl tri-L-glutamate + L-methionine (EC 2.1.1.14; HOMOCYSMET-RXN)
   enzyme: methionine synthase, encoded by Vocar.0006s0021
   follows step 3

Genes (5): Vocar.0004s0487, Vocar.0013s0242, Vocar.0023s0142, Vocar.0002s0651, Vocar.0006s0021

Identifier: PWY-702
Synonyms: L-methionine biosynthesis via O-phospho-homoserine
Pathway class: L-methionine De Novo Biosynthesis
Part of: superpathway of L-lysine, L-threonine and L-methionine biosynthesis II
Evidence in the reference record: computational

Summary (from the reference record of this pathway):
Methionine biosynthesis in plants differs from that in microorganisms. O-phospho-homoserine, instead of O-succinyl-homoserine, is the intermediate converting homoserine to cystathionine. Plants can utilize 5-methyltetrahydropteroyltriglutamate, S-methylmethionine, and S-adenosylmethionine as methyl donors in converting homocysteine to methionine.
